Organism: Micromonospora craniellae. Proteins placed by automatic annotation (unreviewed entries).

Sub-pathway: phenylpyruvate from prephenate
Step 1 of 1: prephenate dehydratase (EC 4.2.1.51). Genes: pheA (D0Q02_13270, A0A372FZW7)
  prephenate + H(+) = 3-phenylpyruvate + CO2 + H2O [RHEA:21648]

Pathway: L-phenylalanine biosynthesis (amino-acid biosynthesis) in Micromonospora craniellae.
